Lipopolysaccharide biosynthesis in Phaeocystidibacter luteus

Class: Bacterial outer membrane biogenesis. Proteins placed by automatic annotation (unreviewed entries).

Member: 3-deoxy-8-phosphooctulonate synthase (EC 2.5.1.55). Genes: kdsA (F8C67_10065, A0A6N6RH80)
  D-arabinose 5-phosphate + phosphoenolpyruvate + H2O = 3-deoxy-alpha-D-manno-2-octulosonate-8-phosphate + phosphate [RHEA:14053]
